Galactose metabolism in Pedobacter terrae

Class: Carbohydrate metabolism. Proteins placed by automatic annotation (unreviewed entries).

Member: galactokinase (EC 2.7.1.6). Genes: galK (SAMN05421827_101343, A0A1G7NGC7), galK (SAMN05421827_11421, A0A1G7YM93)
  alpha-D-galactose + ATP = alpha-D-galactose 1-phosphate + ADP + H(+) [RHEA:13553]
Member: UDP-glucose--hexose-1-phosphate uridylyltransferase (EC 2.7.7.12). Genes: SAMN05421827_11420 (A0A1G7YN33)
  alpha-D-galactose 1-phosphate + UDP-alpha-D-glucose = alpha-D-glucose 1-phosphate + UDP-alpha-D-galactose [RHEA:13989]
Member: UDP-glucose 4-epimerase (EC 5.1.3.2). Genes: SAMN05421827_11518 (A0A1G7Z0T9)
  UDP-alpha-D-glucose = UDP-alpha-D-galactose [RHEA:22168]
